One subsystem of AGORA2 Veillonella atypica ACS 134 V Col7a, a genome-scale metabolic model of Veillonella atypica ACS 134 V Col7a, version 2.01: 14 reactions and 17 genes.

reaction | equation | compartment | EC | gene rule | PMID
O3-Acetyl-L-serine acetate-lyase (adding 3,4-dihydroxypyridin-1-yl) | 3,4-Dihydroxypyridine + O-Acetyl-L-serine <=> 3-(3,4-Dihydroxypyridin-1-yl)-L-alanine + Acetate + 2 H+ | cytosol | - | HMPREF9684_RS02040 | -
O3-acetyl-L-serine:pyrazole 1-(2-amino-2-carboxyethyl)transferase | O-Acetyl-L-serine + Pyrazole <=> Acetate + beta-Pyrazol-1-ylalanine + H+ | cytosol | - | kdsA | -
aspartate kinase, irreversible | L-aspartate + ATP => 4-Phospho-L-aspartate + ADP | cytosol | - | 866778.4.102.peg | -
aspartate-semialdehyde dehydrogenase | L-Aspartate 4-semialdehyde + NADP+ + phosphate <=> 4-Phospho-L-aspartate + H+ + NADPH | cytosol | 1.2.1.11 | 866778.4.474_2.peg | -
choline dehydrogenase | Choline + NAD+ => betaine aldehyde + H+ + NADH | cytosol | 1.1.1.-, 1.1.1.1 | WP_005379607.1 or HMPREF9684_RS01825 | -
glycine cleavage complex | S-Aminomethyldihydrolipoylprotein + 5,6,7,8-Tetrahydrofolate => Dihydrolipolprotein + 5,10-Methylenetetrahydrofolate + Ammonium | cytosol | 2.1.2.10 | HMPREF9684_RS03900 or WP_005380243.1 | -
glycine-cleavage complex | Dihydrolipolprotein + NAD+ => H+ + Lipoylprotein + NADH | cytosol | 1.8.1.4 | WP_005379362.1 or HMPREF9684_RS00885 | -
Glycine Hydroxymethyltransferase, Reversible | L-serine + 5,6,7,8-Tetrahydrofolate <=> Glycine + H2O + 5,10-Methylenetetrahydrofolate | cytosol | 2.1.2.1 | 866778.4.68.peg | -
homoserine dehydrogenase (NADH) | L-homoserine + NAD+ <=> L-Aspartate 4-semialdehyde + H+ + NADH | cytosol | 1.1.1.3 | 866778.4.443.peg | -
homoserine dehydrogenase (NADPH) | L-homoserine + NADP+ <=> L-Aspartate 4-semialdehyde + H+ + NADPH | cytosol | 1.1.1.3 | 866778.4.443.peg | -
homoserine kinase | ATP + L-homoserine => ADP + H+ + O-phosphonato-L-homoserine(2-) | cytosol | 2.7.1.39 | 866778.4.444_6.peg | -
Threonine Synthase | H2O + O-phosphonato-L-homoserine(2-) => phosphate + L-threonine | cytosol | 4.2.3.1 | 866778.4.969.peg | -
L-Threonine Deaminase | L-threonine => 2-Oxobutanoate + Ammonium | cytosol | 4.3.1.19 | 866778.4.875_1.peg | -
3-Phospho-D-glycerateNAD+ 2-oxidoreductase | 3-Phospho-D-glycerate + NAD+ <=> 3-phosphonatooxypyruvate(3-) + H+ + NADH | cytosol | 1.1.1.95 | 866778.4.1559.peg or 866778.4.973.peg | -

Genes: HMPREF9684_RS02040, kdsA, 866778.4.474_2.peg, 866778.4.102.peg, WP_005379607.1, HMPREF9684_RS01825, HMPREF9684_RS03900, WP_005380243.1, WP_005379362.1, HMPREF9684_RS00885, 866778.4.68.peg, 866778.4.443.peg, 866778.4.444_6.peg, 866778.4.1559.peg, 866778.4.973.peg, 866778.4.875_1.peg, 866778.4.969.peg

Subsystem: Glycine, serine, alanine, and threonine metabolism